A KEGG organism pathway
Organism: Kothea flammea SH139
Genes are placed on KEGG's reference pathway by orthology. The organism may not use every step.
Only part of this genome's gene assignments is listed here.

Reactions
- (2S,4S)-4-Hydroxy-2,3,4,5-tetrahydrodipicolinate => 2,3,4,5-Tetrahydrodipicolinate. 2,3,4,5-Tetrahydrodipicolinate + NAD+ + H2O <=> (2S,4S)-4-Hydroxy-2,3,4,5-tetrahydrodipicolinate + NADH + H+ (R04198, EC 1.17.1.8). Catalysed by 4-hydroxy-tetrahydrodipicolinate reductase: dapB (SH139x_000803).
- (2S,4S)-4-Hydroxy-2,3,4,5-tetrahydrodipicolinate => 2,3,4,5-Tetrahydrodipicolinate. 2,3,4,5-Tetrahydrodipicolinate + NADP+ + H2O <=> (2S,4S)-4-Hydroxy-2,3,4,5-tetrahydrodipicolinate + NADPH + H+ (R04199, EC 1.17.1.8). Catalysed by 4-hydroxy-tetrahydrodipicolinate reductase: dapB.

The pathway described above: Lysine biosynthesis - Kothea flammea SH139
KEGG pathway kfm00300
Class: Metabolism > Amino acid metabolism
